AMP biosynthesis via salvage pathway in Cellulosimicrobium protaetiae

Class: Purine metabolism. Proteins placed by automatic annotation (unreviewed entries).

Sub-pathway: AMP from ADP
Step 1 of 1: adenylate kinase (EC 2.7.4.3). Genes: adk (FIC82_016615, A0A6M5UNT1)
  AMP + ATP = 2 ADP [RHEA:12973]

Sub-pathway: AMP from adenine
Step 1 of 1: adenine phosphoribosyltransferase (EC 2.4.2.7). Genes: apt (FIC82_012440, A0A6M5UJL8)
  AMP + diphosphate = 5-phospho-alpha-D-ribose 1-diphosphate + adenine [RHEA:16609]
